Organism: Leptosomus discolor. Proteins placed by automatic annotation (unreviewed entries).

Sub-pathway: GMP from XMP (L-Gln route)
Step 1 of 1: GMP synthase (glutamine-hydrolyzing) (EC 6.3.5.2). Genes: N330_03317 (A0A091P784)
  XMP + L-glutamine + ATP + H2O = GMP + L-glutamate + AMP + diphosphate + 2 H(+) [RHEA:11680]

Pathway: GMP biosynthesis (purine metabolism) in Leptosomus discolor.
